Path2Models BMID000000140588: Reactions with no subsystem (part 1 of 7)
Organism: Frankia sp. (strain EAN1pec)
767 reactions and 1040 genes.

1. Cystathionine L-homocysteine-lyase (deaminating), EC 4.4.1.8
   H2O + cystathionine <=> homocysteine zwitterion + NH4(+) + pyruvate  (intracellular)
   Genes: Franean1_6328

2. RCH2NH2:oxygen oxidoreductase(deaminating)(flavin-containing), EC 1.4.3.10, 1.4.3.12, 1.4.3.21, 1.4.3.22, 1.4.3.4, 1.4.3.5, 1.4.3.8
   H2O + dioxygen + an alkylamine <=> H(+) + NH4(+) + hydrogen peroxide + aldehyde  (intracellular)
   Genes: MetaCyc_GHPI_5742_MONOMER

3. MNXR63782_i, EC 1.4.3.4
   H2O + dioxygen + monoamine <=> hydrogen peroxide + aldehyde + an alkylamine  (intracellular)
   Genes: MetaCyc_GHPI_7283_MONOMER

4. 2-oxo-acid carboxy-lyase (aldehyde-forming), EC 4.1.1.1
   H(+) + a 2-oxocarboxylate <=> CO(2) + aldehyde  (intracellular)
   Genes: MetaCyc_GHPI_2909_MONOMER

5. aldehyde:NADP+ oxidoreductase, EC 1.2.1.4, 1.2.1.5
   H2O + aldehyde + NADP(+) <=> 2 H(+) + NADPH + fatty acid anion  (intracellular)
   Genes: MetaCyc_GHPI_353_MONOMER or MetaCyc_GHPI_627_MONOMER or MetaCyc_GHPI_910_MONOMER or MetaCyc_GHPI_1806_MONOMER or MetaCyc_GHPI_2395_MONOMER or MetaCyc_GHPI_2522_MONOMER or MetaCyc_GHPI_2736_MONOMER or MetaCyc_GHPI_2960_MONOMER or MetaCyc_GHPI_2988_MONOMER or MetaCyc_GHPI_3143_MONOMER or MetaCyc_GHPI_3298_MONOMER or MetaCyc_GHPI_3313_MONOMER or MetaCyc_GHPI_3393_MONOMER or MetaCyc_GHPI_3715_MONOMER or MetaCyc_GHPI_4293_MONOMER or MetaCyc_GHPI_4304_MONOMER or MetaCyc_GHPI_4473_MONOMER or MetaCyc_GHPI_4531_MONOMER or MetaCyc_GHPI_4542_MONOMER or MetaCyc_GHPI_4609_MONOMER or MetaCyc_GHPI_4691_MONOMER or MetaCyc_GHPI_4748_MONOMER or MetaCyc_GHPI_5413_MONOMER or MetaCyc_GHPI_5538_MONOMER or MetaCyc_GHPI_5790_MONOMER or MetaCyc_GHPI_6891_MONOMER or MetaCyc_GHPI_6893_MONOMER or MetaCyc_GHPI_6944_MONOMER or MetaCyc_GHPI_7221_MONOMER

6. MNXR61872_i, EC 3.5.1.14
   H2O + an N-acylated aliphatic-L-amino acid <=> fatty acid anion + an aliphatic L-amino acid  (intracellular)
   Genes: MetaCyc_GHPI_5955_MONOMER

7. Acyl phosphate phosphohydrolase, EC 3.6.1.7
   H(+) + fatty acid anion + phosphate <=> acyl monophosphate + H2O  (intracellular)
   Genes: MetaCyc_GHPI_1161_MONOMER

8. Carboxylic-ester hydrolase, EC 3.1.1.1
   H(+) + fatty acid anion + a primary alcohol <=> carboxylic ester + H2O  (intracellular)
   Genes: MetaCyc_GHPI_6861_MONOMER or MetaCyc_GHPI_7240_MONOMER

9. Alkanal,reduced-FMN:oxygen oxidoreductase (1-hydroxylating, luminescing), EC 1.14.14.3
   2 H(+) + H2O + hnu + flavin mononucleotide + fatty acid anion <=> FMNH2 + aldehyde + dioxygen  (intracellular)
   Genes: MetaCyc_GHPI_423_MONOMER or MetaCyc_GHPI_496_MONOMER or MetaCyc_GHPI_525_MONOMER or MetaCyc_GHPI_526_MONOMER or MetaCyc_GHPI_1011_MONOMER or MetaCyc_GHPI_1428_MONOMER or MetaCyc_GHPI_1560_MONOMER or MetaCyc_GHPI_1579_MONOMER or MetaCyc_GHPI_1691_MONOMER or MetaCyc_GHPI_2035_MONOMER or MetaCyc_GHPI_2335_MONOMER or MetaCyc_GHPI_2343_MONOMER or MetaCyc_GHPI_2366_MONOMER or MetaCyc_GHPI_2494_MONOMER or MetaCyc_GHPI_2711_MONOMER or MetaCyc_GHPI_2734_MONOMER or MetaCyc_GHPI_2872_MONOMER or MetaCyc_GHPI_2940_MONOMER or MetaCyc_GHPI_3255_MONOMER or MetaCyc_GHPI_3276_MONOMER or MetaCyc_GHPI_3277_MONOMER or MetaCyc_GHPI_3325_MONOMER or MetaCyc_GHPI_3397_MONOMER or MetaCyc_GHPI_3481_MONOMER or MetaCyc_GHPI_3483_MONOMER or MetaCyc_GHPI_3496_MONOMER or MetaCyc_GHPI_3779_MONOMER or MetaCyc_GHPI_4325_MONOMER or MetaCyc_GHPI_4345_MONOMER or MetaCyc_GHPI_4521_MONOMER or MetaCyc_GHPI_4640_MONOMER or MetaCyc_GHPI_4770_MONOMER or MetaCyc_GHPI_4842_MONOMER or MetaCyc_GHPI_4921_MONOMER or MetaCyc_GHPI_4988_MONOMER or MetaCyc_GHPI_5387_MONOMER or MetaCyc_GHPI_5672_MONOMER or MetaCyc_GHPI_5757_MONOMER or MetaCyc_GHPI_5803_MONOMER or MetaCyc_GHPI_6226_MONOMER or MetaCyc_GHPI_6272_MONOMER or MetaCyc_GHPI_6423_MONOMER or MetaCyc_GHPI_6478_MONOMER or MetaCyc_GHPI_6502_MONOMER or MetaCyc_GHPI_6826_MONOMER or MetaCyc_GHPI_6844_MONOMER or MetaCyc_GHPI_6870_MONOMER or MetaCyc_GHPI_6947_MONOMER or MetaCyc_GHPI_6987_MONOMER or MetaCyc_GHPI_7026_MONOMER or MetaCyc_GHPI_7122_MONOMER

10. MNXR37387_i, EC 1.1.2.8
   a primary alcohol + 2 an oxidized cytochrome c550 <=> aldehyde + 2 a reduced cytochrome c550  (intracellular)
   Genes: MetaCyc_GHPI_93_MONOMER or MetaCyc_GHPI_97_MONOMER or MetaCyc_GHPI_350_MONOMER or MetaCyc_GHPI_472_MONOMER or MetaCyc_GHPI_595_MONOMER or MetaCyc_GHPI_995_MONOMER or MetaCyc_GHPI_1513_MONOMER or MetaCyc_GHPI_1589_MONOMER or MetaCyc_GHPI_1602_MONOMER or MetaCyc_GHPI_2748_MONOMER or MetaCyc_GHPI_2883_MONOMER or MetaCyc_GHPI_2884_MONOMER or MetaCyc_GHPI_2945_MONOMER or MetaCyc_GHPI_2947_MONOMER or MetaCyc_GHPI_3253_MONOMER or MetaCyc_GHPI_3688_MONOMER or MetaCyc_GHPI_3753_MONOMER or MetaCyc_GHPI_3764_MONOMER or MetaCyc_GHPI_3855_MONOMER or MetaCyc_GHPI_4007_MONOMER or MetaCyc_GHPI_4186_MONOMER or MetaCyc_GHPI_4244_MONOMER or MetaCyc_GHPI_4530_MONOMER or MetaCyc_GHPI_4543_MONOMER or MetaCyc_GHPI_4584_MONOMER or MetaCyc_GHPI_4614_MONOMER or MetaCyc_GHPI_4692_MONOMER or MetaCyc_GHPI_4753_MONOMER or MetaCyc_GHPI_4785_MONOMER or MetaCyc_GHPI_5056_MONOMER or MetaCyc_GHPI_5081_MONOMER or MetaCyc_GHPI_5415_MONOMER or MetaCyc_GHPI_6250_MONOMER or MetaCyc_GHPI_6259_MONOMER or MetaCyc_GHPI_6400_MONOMER or MetaCyc_GHPI_6401_MONOMER or MetaCyc_GHPI_6877_MONOMER or MetaCyc_GHPI_7105_MONOMER or MetaCyc_GHPI_7190_MONOMER

11. alcohol:azurin oxidoreductase, EC 1.1.9.1
   a primary alcohol + an oxidized azurin <=> aldehyde + a reduced azurin  (intracellular)
   Genes: MetaCyc_GHPI_93_MONOMER or MetaCyc_GHPI_97_MONOMER or MetaCyc_GHPI_350_MONOMER or MetaCyc_GHPI_472_MONOMER or MetaCyc_GHPI_595_MONOMER or MetaCyc_GHPI_995_MONOMER or MetaCyc_GHPI_1513_MONOMER or MetaCyc_GHPI_1589_MONOMER or MetaCyc_GHPI_1602_MONOMER or MetaCyc_GHPI_2748_MONOMER or MetaCyc_GHPI_2883_MONOMER or MetaCyc_GHPI_2884_MONOMER or MetaCyc_GHPI_2945_MONOMER or MetaCyc_GHPI_2947_MONOMER or MetaCyc_GHPI_3253_MONOMER or MetaCyc_GHPI_3688_MONOMER or MetaCyc_GHPI_3753_MONOMER or MetaCyc_GHPI_3764_MONOMER or MetaCyc_GHPI_3855_MONOMER or MetaCyc_GHPI_4007_MONOMER or MetaCyc_GHPI_4186_MONOMER or MetaCyc_GHPI_4244_MONOMER or MetaCyc_GHPI_4530_MONOMER or MetaCyc_GHPI_4543_MONOMER or MetaCyc_GHPI_4584_MONOMER or MetaCyc_GHPI_4614_MONOMER or MetaCyc_GHPI_4692_MONOMER or MetaCyc_GHPI_4753_MONOMER or MetaCyc_GHPI_4785_MONOMER or MetaCyc_GHPI_5056_MONOMER or MetaCyc_GHPI_5081_MONOMER or MetaCyc_GHPI_5415_MONOMER or MetaCyc_GHPI_6250_MONOMER or MetaCyc_GHPI_6259_MONOMER or MetaCyc_GHPI_6400_MONOMER or MetaCyc_GHPI_6401_MONOMER or MetaCyc_GHPI_6877_MONOMER or MetaCyc_GHPI_7105_MONOMER or MetaCyc_GHPI_7190_MONOMER

12. MNXR37386_i, EC 1.1.2.7
   2 an oxidized cytochrome cL + a primary alcohol <=> 2 a reduced cytochrome cL + aldehyde  (intracellular)
   Genes: MetaCyc_GHPI_93_MONOMER or MetaCyc_GHPI_97_MONOMER or MetaCyc_GHPI_350_MONOMER or MetaCyc_GHPI_472_MONOMER or MetaCyc_GHPI_595_MONOMER or MetaCyc_GHPI_995_MONOMER or MetaCyc_GHPI_1513_MONOMER or MetaCyc_GHPI_1589_MONOMER or MetaCyc_GHPI_1602_MONOMER or MetaCyc_GHPI_2748_MONOMER or MetaCyc_GHPI_2883_MONOMER or MetaCyc_GHPI_2884_MONOMER or MetaCyc_GHPI_2945_MONOMER or MetaCyc_GHPI_2947_MONOMER or MetaCyc_GHPI_3253_MONOMER or MetaCyc_GHPI_3688_MONOMER or MetaCyc_GHPI_3753_MONOMER or MetaCyc_GHPI_3764_MONOMER or MetaCyc_GHPI_3855_MONOMER or MetaCyc_GHPI_4007_MONOMER or MetaCyc_GHPI_4186_MONOMER or MetaCyc_GHPI_4244_MONOMER or MetaCyc_GHPI_4530_MONOMER or MetaCyc_GHPI_4543_MONOMER or MetaCyc_GHPI_4584_MONOMER or MetaCyc_GHPI_4614_MONOMER or MetaCyc_GHPI_4692_MONOMER or MetaCyc_GHPI_4753_MONOMER or MetaCyc_GHPI_4785_MONOMER or MetaCyc_GHPI_5056_MONOMER or MetaCyc_GHPI_5081_MONOMER or MetaCyc_GHPI_5415_MONOMER or MetaCyc_GHPI_6250_MONOMER or MetaCyc_GHPI_6259_MONOMER or MetaCyc_GHPI_6400_MONOMER or MetaCyc_GHPI_6401_MONOMER or MetaCyc_GHPI_6877_MONOMER or MetaCyc_GHPI_7105_MONOMER or MetaCyc_GHPI_7190_MONOMER

13. primary_alcohol:NADP+ oxidoreductase, EC 1.1.1.2, 1.1.1.71
   H(+) + aldehyde + NADPH <=> NADP(+) + a primary alcohol  (intracellular)
   Genes: MetaCyc_GHPI_93_MONOMER or MetaCyc_GHPI_97_MONOMER or MetaCyc_GHPI_350_MONOMER or MetaCyc_GHPI_472_MONOMER or MetaCyc_GHPI_595_MONOMER or MetaCyc_GHPI_995_MONOMER or MetaCyc_GHPI_1513_MONOMER or MetaCyc_GHPI_1589_MONOMER or MetaCyc_GHPI_1602_MONOMER or MetaCyc_GHPI_2748_MONOMER or MetaCyc_GHPI_2883_MONOMER or MetaCyc_GHPI_2884_MONOMER or MetaCyc_GHPI_2945_MONOMER or MetaCyc_GHPI_2947_MONOMER or MetaCyc_GHPI_3253_MONOMER or MetaCyc_GHPI_3688_MONOMER or MetaCyc_GHPI_3753_MONOMER or MetaCyc_GHPI_3764_MONOMER or MetaCyc_GHPI_3855_MONOMER or MetaCyc_GHPI_4007_MONOMER or MetaCyc_GHPI_4186_MONOMER or MetaCyc_GHPI_4244_MONOMER or MetaCyc_GHPI_4530_MONOMER or MetaCyc_GHPI_4543_MONOMER or MetaCyc_GHPI_4584_MONOMER or MetaCyc_GHPI_4614_MONOMER or MetaCyc_GHPI_4692_MONOMER or MetaCyc_GHPI_4753_MONOMER or MetaCyc_GHPI_4785_MONOMER or MetaCyc_GHPI_5056_MONOMER or MetaCyc_GHPI_5081_MONOMER or MetaCyc_GHPI_5415_MONOMER or MetaCyc_GHPI_6250_MONOMER or MetaCyc_GHPI_6259_MONOMER or MetaCyc_GHPI_6400_MONOMER or MetaCyc_GHPI_6401_MONOMER or MetaCyc_GHPI_6877_MONOMER or MetaCyc_GHPI_7105_MONOMER or MetaCyc_GHPI_7190_MONOMER

14. phosphate-monoester phosphohydrolase, EC 3.1.3.1, 3.1.3.2
   a primary alcohol + phosphate <=> phosphate monoester (0) + H2O  (intracellular)
   Genes: MetaCyc_GHPI_5090_MONOMER or MetaCyc_GHPI_817_MONOMER or MetaCyc_GHPI_1324_MONOMER or MetaCyc_GHPI_905_MONOMER or MetaCyc_GHPI_4816_MONOMER

15. Glycerophosphodiester glycerophosphohydrolase, EC 3.1.4.46
   H2O + glycerol 1-phosphodiester <=> H(+) + sn-glycerol 3-phosphate(2-) + a primary alcohol  (intracellular)
   Genes: MetaCyc_GHPI_967_MONOMER or MetaCyc_GHPI_985_MONOMER

16. alkane,reduced-flavoprotein:oxygen oxidoreductase (RH-hydroxylating), EC 1.14.14.1
   H2O + an oxidized flavoprotein + a primary alcohol <=> a reduced flavoprotein + A + dioxygen  (intracellular)
   Genes: MetaCyc_GHPI_593_MONOMER or MetaCyc_GHPI_606_MONOMER or MetaCyc_GHPI_607_MONOMER or MetaCyc_GHPI_631_MONOMER or MetaCyc_GHPI_636_MONOMER or MetaCyc_GHPI_1442_MONOMER or MetaCyc_GHPI_1444_MONOMER or MetaCyc_GHPI_1921_MONOMER or MetaCyc_GHPI_1924_MONOMER or MetaCyc_GHPI_2379_MONOMER or MetaCyc_GHPI_2429_MONOMER or MetaCyc_GHPI_2715_MONOMER or MetaCyc_GHPI_2741_MONOMER or MetaCyc_GHPI_2933_MONOMER or MetaCyc_GHPI_3486_MONOMER or MetaCyc_GHPI_3491_MONOMER or MetaCyc_GHPI_3671_MONOMER or MetaCyc_GHPI_3708_MONOMER or MetaCyc_GHPI_3877_MONOMER or MetaCyc_GHPI_3916_MONOMER or MetaCyc_GHPI_3954_MONOMER or MetaCyc_GHPI_3955_MONOMER or MetaCyc_GHPI_3957_MONOMER or MetaCyc_GHPI_3981_MONOMER or MetaCyc_GHPI_4046_MONOMER or MetaCyc_GHPI_4235_MONOMER or MetaCyc_GHPI_4341_MONOMER or MetaCyc_GHPI_4466_MONOMER or MetaCyc_GHPI_4494_MONOMER or MetaCyc_GHPI_4508_MONOMER or MetaCyc_GHPI_4601_MONOMER or MetaCyc_GHPI_4704_MONOMER or MetaCyc_GHPI_4721_MONOMER or MetaCyc_GHPI_4747_MONOMER or MetaCyc_GHPI_5173_MONOMER or MetaCyc_GHPI_5411_MONOMER or MetaCyc_GHPI_5467_MONOMER or MetaCyc_GHPI_5514_MONOMER or MetaCyc_GHPI_5515_MONOMER or MetaCyc_GHPI_5800_MONOMER or MetaCyc_GHPI_5988_MONOMER or MetaCyc_GHPI_6363_MONOMER or MetaCyc_GHPI_6429_MONOMER or MetaCyc_GHPI_6572_MONOMER or MetaCyc_GHPI_6894_MONOMER or MetaCyc_GHPI_7133_MONOMER

17. MNXR61707_i, EC 3.2.1.40
   A + alpha-L-rhamnopyranose <=> an α L-rhamnoside + H2O  (intracellular)
   Genes: MetaCyc_GHPI_438_MONOMER or MetaCyc_GHPI_4684_MONOMER

18. MNXR63154_i, EC 1.14.14.-
   H(+) + H2O + an oxidized flavin + N-(2-methylpropyl)hydroxylamine <=> reduced flavin + 2-methylpropanaminium + dioxygen  (intracellular)
   Genes: MetaCyc_GHPI_5789_MONOMER

19. nitrilotriacetate,FMNH2:oxygen oxidoreductase (glyoxylate-forming), EC 1.14.14.10
   H2O + ammoniodiacetate + flavin mononucleotide + glyoxylate <=> FMNH2 + dioxygen + nitrilotriacetate  (intracellular)
   Genes: MetaCyc_GHPI_3510_MONOMER

20. MNXR62101_i, EC 1.16.8.1
   3 H(+) + flavin mononucleotide + 2 cob(I)yrinate a,c-diamide <=> FMNH2 + 2 cob(II)yrinic acid a,c diamide(4-)  (intracellular)
   Genes: MetaCyc_GHPI_7228_MONOMER

21. MNXR63614_i, EC 6.3.5.11
   2 H2O + 2 ATP + 2 L-glutamine zwitterion + cobyrinate <=> 3 H(+) + 2 ADP + 2 L-glutamate + 2 phosphate + cob(II)yrinic acid a,c diamide(4-)  (intracellular)
   Genes: MetaCyc_GHPI_26_MONOMER or MetaCyc_GHPI_196_MONOMER or MetaCyc_GHPI_927_MONOMER or MetaCyc_GHPI_1319_MONOMER or MetaCyc_GHPI_4250_MONOMER or MetaCyc_GHPI_5080_MONOMER or MetaCyc_GHPI_7369_MONOMER

22. L-Lysine:2-oxoglutarate 6-aminotransferase, EC 2.6.1.36
   2-oxoglutarate + L-lysinium(1+) <=> allysine zwitterion + L-glutamate  (intracellular)
   Genes: Franean1_2373 or MetaCyc_GHPI_2394_MONOMER

23. MNXR37110_i, EC 6.3.2.17
   ATP + an N10-formyl-tetrahydrofolate + L-glutamate <=> ADP + an N10-formyl-tetrahydrofolate + phosphate  (intracellular)
   Genes: MetaCyc_GHPI_5292_MONOMER

24. MNXR37935_i, EC 6.3.2.17
   a 5,10-methylene-tetrahydrofolate + ATP + L-glutamate <=> a 5,10-methylene-tetrahydrofolate + ADP + phosphate  (intracellular)
   Genes: MetaCyc_GHPI_5292_MONOMER

25. MNXR37108_i, EC 6.3.2.17
   a tetrahydrofolate-glutamate + ATP + L-glutamate <=> a tetrahydrofolate-glutamate + ADP + phosphate  (intracellular)
   Genes: MetaCyc_GHPI_5292_MONOMER

26. pyridoxal 5'-phosphate synthase (glutamine hydrolyzing), EC 4.3.3.6
   H(+) + pyridoxal 5'-phosphate + 3 H2O + L-glutamate + phosphate <=> L-glutamine zwitterion + D-glyceraldehyde 3-phosphate + D-ribose 5-phosphate  (intracellular)
   Genes: MetaCyc_GHPI_5165_MONOMER

27. pyridoxal 5'-phosphate synthase (glutamine hydrolyzing), EC 4.3.3.6
   H(+) + pyridoxal 5'-phosphate + 4 H2O + phosphate <=> NH4(+) + D-glyceraldehyde 3-phosphate + D-ribose 5-phosphate  (intracellular)
   Genes: MetaCyc_GHPI_5165_MONOMER

28. MNXR24226_i
   H(+) + NH4(+) <=> NH4(+)  (intracellular)

29. MNXR62931_i, EC 1.4.3.19
   H(+) + 2-iminoacetate + H2O <=> NH4(+) + glyoxylate  (intracellular)

30. MNXR3074_i, EC 4.1.3.1
   D-threo-isocitrate(3-) <=> succinate(2-) + glyoxylate  (intracellular)

31. glycine:NAD+ oxidoreductase (deaminating), EC 1.4.1.1, 1.4.1.10
   H2O + glycine + NAD(+) <=> H(+) + NADH(2-) + NH4(+) + glyoxylate  (intracellular)
   Genes: MetaCyc_GHPI_656_MONOMER

32. 2-Propyn-1-al:NAD+ oxidoreductase, EC 1.2.1.3
   H2O + prop-2-ynal + NAD(+) <=> 2 H(+) + NADH(2-) + propynoate  (intracellular)
   Genes: Franean1_2374 or Franean1_3699 or Franean1_4287 or Franean1_4733 or Franean1_6857 or Franean1_7185

33. pyruvate:NAD+ 2-oxidoreductase (CoA-acetylating), EC 1.2.1.-, 1.2.1.51, 1.2.4.1, 1.8.1.4, 2.3.1.12
   CoA + pyruvate + NAD(+) <=> NADH(2-) + CO(2) + acetyl-CoA(4-)  (intracellular)
   Genes: Franean1_1595 or Franean1_1596 or Franean1_1597 or Franean1_1780 or Franean1_1860 or Franean1_2228 or Franean1_2499 or Franean1_3316 or Franean1_3317 or Franean1_4721 or Franean1_4722 or Franean1_5475 or Franean1_5605 or Franean1_5930 or Franean1_7017 or Franean1_7267 or Franean1_7268 or Franean1_7269 or MetaCyc_GHPI_1879_MONOMER or MetaCyc_GHPI_7052_MONOMER

34. Acetyl-CoA:carbon-dioxide ligase (ADP-forming), EC 6.4.1.2
   acetyl-CoA(4-) + Carboxybiotin-carboxyl-carrier protein <=> malonyl-CoA(5-) + Holo-[carboxylase]  (intracellular)
   Genes: Franean1_3949 or Franean1_3950 or Franean1_3951 or Franean1_5982 or Franean1_4048 or Franean1_5916

35. biotin-carboxyl-carrier-protein:carbon-dioxide ligase (ADP-forming), EC 6.3.4.14
   ATP + bicarbonate + Holo-[carboxylase] <=> Carboxybiotin-carboxyl-carrier protein + ADP + phosphate  (intracellular)
   Genes: Franean1_3949 or Franean1_4048 or Franean1_5916 or Franean1_3950 or Franean1_3951 or Franean1_5982

36. Tetrahydrosarcinapterin + Acetyl-CoA <=> 5-Methyl-H4SPT + CoA + CO, EC 2.3.1.-
   5,6,7,8-tetrahydrosarcinapterin + acetyl-CoA(4-) <=> 5-methyltetrahydrosarcinapterin(4-) + CoA + carbon monoxide(1+)  (intracellular)
   Genes: Franean1_3208 or Franean1_3209 or Franean1_3211 or Franean1_4699 or Franean1_4710 or Franean1_4711 or Franean1_5683

37. MNXR61995_i, EC 2.3.1.16
   CoA + 3-oxo-fatty acyl-CoA(4-) <=> acetyl-CoA(4-) + a 2,3,4-saturated fatty acyl CoA  (intracellular)
   Genes: MetaCyc_GHPI_1980_MONOMER or MetaCyc_GHPI_2963_MONOMER or MetaCyc_GHPI_3037_MONOMER or MetaCyc_GHPI_3673_MONOMER or MetaCyc_GHPI_4515_MONOMER or MetaCyc_GHPI_4573_MONOMER or MetaCyc_GHPI_5199_MONOMER or MetaCyc_GHPI_6511_MONOMER or MetaCyc_GHPI_7229_MONOMER

38. MNXR61858_i, EC 6.2.1.3
   diphosphate(3-) + AMP + a 2,3,4-saturated fatty acyl CoA <=> CoA + ATP + a 2,3,4-saturated fatty acid  (intracellular)
   Genes: MetaCyc_GHPI_2839_MONOMER or MetaCyc_GHPI_2882_MONOMER or MetaCyc_GHPI_3438_MONOMER or MetaCyc_GHPI_3507_MONOMER or MetaCyc_GHPI_4328_MONOMER or MetaCyc_GHPI_5804_MONOMER

39. MNXR64144_i, EC 1.2.1.-
   H2O + fatty aldehyde + NAD(+) <=> 2 H(+) + NADH(2-) + a 2,3,4-saturated fatty acid  (intracellular)

40. MNXR64197_i, EC 3.1.2.2
   H2O + a 2,3,4-saturated fatty acyl CoA <=> H(+) + CoA + a 2,3,4-saturated fatty acid  (intracellular)
   Genes: MetaCyc_GHPI_1528_MONOMER

41. 2-Oxoglutarate dehydrogenase complex, EC 1.2.1.52, 1.2.4.2, 1.8.1.4, 2.3.1.61
   CoA + 2-oxoglutarate + NAD(+) <=> NADH(2-) + CO(2) + succinyl-CoA(5-)  (intracellular)
   Genes: Franean1_0984 or Franean1_1779 or Franean1_1780 or Franean1_5475 or Franean1_5605 or Franean1_5930 or Franean1_6077 or Franean1_6078 or Franean1_6866 or Franean1_6867

42. 2-oxoglutarate:[dihydrolipoyllysine-residue succinyltransferase]-lipoyllysine 2-oxidoreductase (decarboxylating, acceptor-succinylating), EC 1.2.4.2
   2 H(+) + 2-oxoglutarate + Enzyme N6-(lipoyl)lysine <=> CO(2) + [Dihydrolipoyllysine-residue succinyltransferase] S-succinyldihydrolipoyllysine  (intracellular)
   Genes: Franean1_0984 or Franean1_1779 or Franean1_1780 or Franean1_5475 or Franean1_5605 or Franean1_5930 or Franean1_6077 or Franean1_6078 or Franean1_6866 or Franean1_6867

43. R09094
   H(+) + formate <=> CO(2) + H2  (intracellular)
   Genes: Franean1_6516 or MetaCyc_GHPI_1507_MONOMER

44. RXN-13158.c, EC 1.1.1.85
   NAD(+) + (2R,3S)-3-isopropylmalate(2-) <=> NADH(2-) + CO(2) + 4-methyl-2-oxopentanoate  (intracellular)
   Genes: Franean1_1098 or MetaCyc_GHPI_1115_MONOMER

45. MNXR19386_i, EC 2.3.1.180
   CoA + CO(2) + an acetoacetyl-[acp] <=> acetyl-CoA(4-) + a malonyl-[acp]  (intracellular)
   Genes: MetaCyc_GHPI_3630_MONOMER

46. MNXR37931_i
   a cis-Δ3-decenoyl-[acp] + a malonyl-[acp] <=> a 3-oxo-cis-Δ5-dodecenoyl-[acp] + CO(2) + holo-[acyl-carrier protein]  (intracellular)
   Genes: MetaCyc_GHPI_3630_MONOMER

47. MNXR24130_i, EC 1.1.1.100
   H(+) + a 3-oxo-cis-Δ5-dodecenoyl-[acp] + NADPH <=> a 3R-hydroxy cis Δ5-dodecenoyl-[acp] + NADP(+)  (intracellular)

48. MNXR24131_i, EC 4.2.1.59
   a trans-Δ3-cis-Δ5-dodecenoyl-[acp] + H2O <=> a 3R-hydroxy cis Δ5-dodecenoyl-[acp]  (intracellular)

49. NADPH2:quinone oxidoreductase, EC 1.6.5.5
   a quinone + NADPH <=> NADP(+) + semiquinone  (intracellular)
   Genes: MetaCyc_GHPI_291_MONOMER or MetaCyc_GHPI_3716_MONOMER

50. squalene synthase, EC 2.5.1.21
   H(+) + 2 Farnesyl diphosphate + NADPH <=> 2 diphosphate(3-) + squalene + NADP(+)  (intracellular)
   Genes: MetaCyc_GHPI_5148_MONOMER or MetaCyc_GHPI_5743_MONOMER or MetaCyc_GHPI_5744_MONOMER

51. MNXR3146_i, EC 1.1.1.86
   H(+) + (S)-2-hydroxy-2-ethyl-3-oxobutanoate + NADPH <=> (2R,3R)-2,3-dihydroxy-3-methylpentanoate + NADP(+)  (intracellular)
   Genes: MetaCyc_GHPI_1109_MONOMER

52. MNXR61626_i, EC 1.1.1.157
   H(+) + NADPH + acetoacetyl-CoA <=> (S)-3-hydroxybutanoyl-CoA(4-) + NADP(+)  (intracellular)
   Genes: MetaCyc_GHPI_2210_MONOMER or MetaCyc_GHPI_1051_MONOMER

53. MNXR62429_i, EC 1.1.1.35
   H(+) + NADH(2-) + acetoacetyl-CoA <=> (S)-3-hydroxybutanoyl-CoA(4-) + NAD(+)  (intracellular)
   Genes: MetaCyc_GHPI_2964_MONOMER or MetaCyc_GHPI_3036_MONOMER or MetaCyc_GHPI_5200_MONOMER

54. MNXR61938_i, EC 6.5.1.2
   DNA + NAD(+) + (deoxynucleotides)(m) <=> AMP + beta-nicotinamide D-ribonucleotide + (deoxynucleotides)(m)  (intracellular)
   Genes: MetaCyc_GHPI_1099_MONOMER

55. MNXR37719_i, EC 1.5.1.-
   5,6,7,8-tetrahydrobiopterin + NAD(+) <=> H(+) + NADH(2-) + 7,8-dihydrobiopterin  (intracellular)

56. MNXR37718_i, EC 4.2.1.96
   4a-hydroxytetrahydrobiopterin <=> H2O + 7,8-dihydrobiopterin  (intracellular)
   Genes: MetaCyc_GHPI_874_MONOMER or MetaCyc_GHPI_2647_MONOMER or MetaCyc_GHPI_2859_MONOMER

57. MNXR22552_i, EC 1.1.1.-
   NADH(2-) + CO(2) + D-ribulose 5-phosphate(2-) <=> 6-phosphonatooxy-D-gluconate + NAD(+)  (intracellular)

58. MNXR23378_i, EC 1.8.1.4
   H(+) + NADH(2-) + a [glycine-cleavage complex H protein] N6-lipoyl-L-lysine <=> a [glycine-cleavage complex H protein] N6-dihydrolipoyl-L-lysine + NAD(+)  (intracellular)
   Genes: MetaCyc_GHPI_1799_MONOMER or MetaCyc_GHPI_1801_MONOMER or MetaCyc_GHPI_5499_MONOMER

59. MNXR20390_i, EC 2.1.2.10
   a [glycine-cleavage complex H protein] N6-aminomethyldihydrolipoyl-L-lysine + (6S)-5,6,7,8-tetrahydrofolate <=> a [glycine-cleavage complex H protein] N6-dihydrolipoyl-L-lysine + NH4(+) + (6R)-5,10-methylenetetrahydrofolate  (intracellular)
   Genes: MetaCyc_GHPI_1801_MONOMER

60. R09093
   (6R)-5,10-methylenetetrahydrofolate + H2O <=> formaldehyde + (6S)-5,6,7,8-tetrahydrofolate  (intracellular)

61. methanol:hydrogen-peroxide oxidoreductase, EC 1.11.1.21, 1.11.1.6, 1.11.1.7
   2 H2O + formaldehyde <=> methanol + hydrogen peroxide  (intracellular)
   Genes: Franean1_6791 or Franean1_1533

62. MNXR21513_i, EC 3.1.1.85
   H(+) + a pimelyl-[acp] + methanol <=> a pimelyl-[acp] methyl ester + H2O  (intracellular)

63. MNXR21512_i, EC 1.3.1.10
   H(+) + an enoylpimelyl-[acp] methyl ester + NADPH <=> a pimelyl-[acp] methyl ester + NADP(+)  (intracellular)

64. MNXR21506_i, EC 1.1.1.100
   H(+) + a 3-oxo-glutaryl-[acp] methyl ester + NADPH <=> a 3R-hydroxyglutaryl-[acp] methyl ester + NADP(+)  (intracellular)

65. MNXR21507_i, EC 4.2.1.59
   a 3R-hydroxyglutaryl-[acp] methyl ester <=> an enoylglutaryl-[acp] methyl ester + H2O  (intracellular)

66. MNXR21508_i, EC 1.3.1.10
   H(+) + an enoylglutaryl-[acp] methyl ester + NADPH <=> a glutaryl-[acp] methyl ester + NADP(+)  (intracellular)

67. MNXR37413_i, EC 2.3.1.41
   a 3-oxo-pimelyl-[acp] methyl ester + CO(2) + holo-[acyl-carrier protein] <=> a glutaryl-[acp] methyl ester + a malonyl-[acp]  (intracellular)
   Genes: MetaCyc_GHPI_1282_MONOMER or MetaCyc_GHPI_3503_MONOMER or MetaCyc_GHPI_5783_MONOMER

68. MNXR62388_i, EC 2.3.1.180
   a 3-oxo-glutaryl-[acp] methyl ester + CoA + CO(2) <=> a malonyl-[acp] + malonyl-CoA methyl ester  (intracellular)

69. MNXR37884_i, EC 2.3.1.41
   CO(2) + a 3-oxo-myristoyl-[acp] + holo-[acyl-carrier protein] <=> a dodecanoyl-[acp] + a malonyl-[acp]  (intracellular)
   Genes: MetaCyc_GHPI_1282_MONOMER or MetaCyc_GHPI_3503_MONOMER or MetaCyc_GHPI_5783_MONOMER

70. MNXR37881_i, EC 2.3.1.41
   CO(2) + a 3-oxo-octanoyl-[acp] + holo-[acyl-carrier protein] <=> a malonyl-[acp] + a hexanoyl-[acp]  (intracellular)
   Genes: MetaCyc_GHPI_1282_MONOMER or MetaCyc_GHPI_3503_MONOMER or MetaCyc_GHPI_5783_MONOMER

71. MNXR24531_i, EC 2.3.1.41
   CoA + CO(2) + a 3-oxo-behenoyl-[acp] <=> icosanoyl-CoA(4-) + a malonyl-[acp]  (intracellular)
   Genes: MetaCyc_GHPI_1280_MONOMER or MetaCyc_GHPI_2414_MONOMER or MetaCyc_GHPI_2415_MONOMER or MetaCyc_GHPI_3104_MONOMER or MetaCyc_GHPI_3374_MONOMER or MetaCyc_GHPI_3488_MONOMER or MetaCyc_GHPI_3489_MONOMER or MetaCyc_GHPI_3627_MONOMER or MetaCyc_GHPI_3630_MONOMER or MetaCyc_GHPI_3905_MONOMER or MetaCyc_GHPI_3906_MONOMER or MetaCyc_GHPI_4852_MONOMER or MetaCyc_GHPI_4853_MONOMER or MetaCyc_GHPI_4866_MONOMER or MetaCyc_GHPI_5640_MONOMER or MetaCyc_GHPI_5641_MONOMER or MetaCyc_GHPI_5781_MONOMER or MetaCyc_GHPI_5805_MONOMER or MetaCyc_GHPI_1282_MONOMER or MetaCyc_GHPI_3503_MONOMER or MetaCyc_GHPI_5783_MONOMER

72. MNXR37882_i, EC 2.3.1.41
   CO(2) + a 3-oxo-decanoyl-[acp] + holo-[acyl-carrier protein] <=> an octanoyl-[acp] + a malonyl-[acp]  (intracellular)
   Genes: MetaCyc_GHPI_1282_MONOMER or MetaCyc_GHPI_3503_MONOMER or MetaCyc_GHPI_5783_MONOMER

73. MNXR63794_i, EC 2.3.1.41
   H(+) + an octanoyl-[acp] + malonyl-CoA <=> CoA + CO(2) + a 3-oxo-decanoyl-[acp]  (intracellular)
   Genes: MetaCyc_GHPI_1280_MONOMER or MetaCyc_GHPI_2414_MONOMER or MetaCyc_GHPI_2415_MONOMER or MetaCyc_GHPI_3104_MONOMER or MetaCyc_GHPI_3374_MONOMER or MetaCyc_GHPI_3488_MONOMER or MetaCyc_GHPI_3489_MONOMER or MetaCyc_GHPI_3627_MONOMER or MetaCyc_GHPI_3905_MONOMER or MetaCyc_GHPI_3906_MONOMER or MetaCyc_GHPI_4852_MONOMER or MetaCyc_GHPI_4853_MONOMER or MetaCyc_GHPI_5640_MONOMER or MetaCyc_GHPI_5641_MONOMER or MetaCyc_GHPI_5781_MONOMER or MetaCyc_GHPI_5805_MONOMER or MetaCyc_GHPI_1282_MONOMER or MetaCyc_GHPI_3503_MONOMER or MetaCyc_GHPI_5783_MONOMER

74. MNXR23871_i, EC 1.1.1.100
   H(+) + NADPH + a 3-oxo-decanoyl-[acp] <=> NADP(+) + an (R)-3-hydroxydecanoyl-[acp]  (intracellular)

75. MNXR20342_i, EC 4.2.1.59
   H2O + a trans-Δ2-decenoyl-[acp] <=> an (R)-3-hydroxydecanoyl-[acp]  (intracellular)
   Genes: MetaCyc_GHPI_3970_MONOMER

76. MNXR21510_i, EC 1.1.1.100
   H(+) + a 3-oxo-pimelyl-[acp] methyl ester + NADPH <=> a 3R-hydroxypimelyl-[acp] methyl ester + NADP(+)  (intracellular)

77. MNXR21511_i, EC 4.2.1.59
   a 3R-hydroxypimelyl-[acp] methyl ester <=> an enoylpimelyl-[acp] methyl ester + H2O  (intracellular)

78. 3-succinoylsemialdehyde-pyridine dehydrogenase, EC 1.2.1.83
   2 H(+) + NADPH + 4-oxo-4-(pyridin-3-yl)butanoate <=> 4-oxo-4-(pyridin-3-yl)butanal + H2O + NADP(+)  (intracellular)

79. pesudooxynicotine oxidase, EC 1.4.3.24
   H2O + dioxygen + pseudooxynicotine <=> 4-oxo-4-(pyridin-3-yl)butanal + hydrogen peroxide + methylammonium  (intracellular)

80. MNXR23932_i, EC 1.1.1.100
   H(+) + a 3-oxo-stearoyl-[acp] + NADPH <=> a (R)-3-hydroxystearoyl-[acp] + NADP(+)  (intracellular)

81. MNXR23933_i, EC 4.2.1.59
   a trans-octadec-2-enoyl-[acp] + H2O <=> a (R)-3-hydroxystearoyl-[acp]  (intracellular)

82. MNXR23882_i, EC 1.1.1.100
   H(+) + NADPH + a 3-oxo-palmitoyl-[acp] <=> an (R)-3-hydroxypalmitoyl-[acp] + NADP(+)  (intracellular)

83. MNXR20008_i, EC 4.2.1.59
   H2O + a trans hexadecenoyl-[acp] <=> an (R)-3-hydroxypalmitoyl-[acp]  (intracellular)

84. MNXR23878_i, EC 1.1.1.100
   H(+) + NADPH + a 3-oxo-myristoyl-[acp] <=> NADP(+) + an (3R)-3-hydroxymyristoyl-[acp]  (intracellular)

85. MNXR23879_i, EC 4.2.1.59
   H2O + a trans tetradec-2-enoyl-[acp] <=> an (3R)-3-hydroxymyristoyl-[acp]  (intracellular)

86. MNXR23874_i, EC 1.1.1.100
   H(+) + NADPH + a 3-oxo-dodecanoyl-[acp] <=> a (R)-3-hydroxydodecanoyl-[acp] + NADP(+)  (intracellular)

87. MNXR23875_i, EC 4.2.1.59
   H2O + a trans dodec-2-enoyl-[acp] <=> a (R)-3-hydroxydodecanoyl-[acp]  (intracellular)

88. MNXR23868_i, EC 1.1.1.100
   H(+) + NADPH + a 3-oxo-octanoyl-[acp] <=> a (R)-3-hydroxyoctanoyl-[acp] + NADP(+)  (intracellular)

89. MNXR20007_i, EC 4.2.1.59
   H2O + a trans oct-2-enoyl-[acp] <=> a (R)-3-hydroxyoctanoyl-[acp]  (intracellular)

90. MNXR23861_i, EC 1.1.1.100
   H(+) + NADPH + an acetoacetyl-[acp] <=> NADP(+) + a (R)-3-hydroxybutanoyl-[acp]  (intracellular)

91. MNXR20006_i, EC 4.2.1.59
   H2O + a crotonyl-[acp] <=> a (R)-3-hydroxybutanoyl-[acp]  (intracellular)

92. MNXR23864_i, EC 1.1.1.100
   H(+) + NADPH + a 3-oxo-hexanoyl-[acp] <=> an (R)-3-hydroxyhexanoyl-[acp] + NADP(+)  (intracellular)

93. MNXR23865_i, EC 4.2.1.59
   H2O + a trans hex-2-enoyl-[acp] <=> an (R)-3-hydroxyhexanoyl-[acp]  (intracellular)

94. MNXR36761_i, EC 1.14.13.-
   H2O + NADP(+) + 6-methoxy-2-octaprenylhydroquinone <=> H(+) + 2-methoxy-6-(all-trans-octaprenyl)phenol + dioxygen + NADPH  (intracellular)

95. L-phenylalanine,tetrahydrobiopterin:oxygen oxidoreductase(4-hydroxylating), EC 1.14.16.1
   5,6,7,8-tetrahydrobiopterin + dioxygen + L-phenylalanine <=> 4a-hydroxytetrahydrobiopterin + L-tyrosine zwitterion  (intracellular)

96. R07465
   2-iminoacetate + C15815 + L-tyrosine zwitterion <=> 4-methyl-5-(2-phosphonatooxyethyl)thiazole(2-)  (intracellular)
   Genes: Franean1_1836

97. R07464
   4-methyl-5-(2-phosphonatooxyethyl)thiazole(2-) <=> C15815 + 1-deoxy-D-xylulose 5-phosphate(2-) + L-tyrosine zwitterion  (intracellular)
   Genes: Franean1_1836 or Franean1_1837